# Protein biosynthesis > translation initiation > Pre-Initiation Complex (PIC) module > eIF2 Met-tRNA binding factor activity > eIF2 Met-tRNA binding factor complex > component eIF2-beta

Organism: Trifolium pratense
Source: MapMan bin assignment (PLAZA 5.0)

Genes assigned to this bin (2):
- TPR.G13894
- TPR.G28593

Identifier: 17.4.1.2.1.2
Parent bin: Protein biosynthesis > translation initiation > Pre-Initiation Complex (PIC) module > eIF2 Met-tRNA binding factor activity > eIF2 Met-tRNA binding factor complex
